# Chromatin organisation > post-translational histone modification > histone deacetylation > HD1 histone deacetylase family > class-I histone deacetylase activities > HDA9-PWR deacetylation complex > component HOS15

Organism: Pisum sativum
Source: MapMan bin assignment (PLAZA 5.0)

Genes assigned to this bin (2):
- Psat2g169320
- Psat4g083960

Identifier: 12.3.2.1.1.1.3
Parent bin: Chromatin organisation > post-translational histone modification > histone deacetylation > HD1 histone deacetylase family > class-I histone deacetylase activities > HDA9-PWR deacetylation complex
